Organism: Megasphaera vaginalis (ex Srinivasan et al. 2021). Proteins placed by automatic annotation (unreviewed entries).

Other members. Genes: HMPREF1250_1887 (U7UI94)

Pathway: guanine degradation (purine metabolism) in Megasphaera vaginalis (ex Srinivasan et al. 2021).
